oxalate degradation VI

Organism: Calotropis gigantea
Source: CgiganteaCyc enzyme list, placed on PMN pathways by enzyme name (computationally predicted pathway/genome database)

Steps:
1. coenzyme A + oxalate + ATP => oxalyl-CoA + diphosphate + AMP (EC 6.2.1.8; OXALATE--COA-LIGASE-RXN)
   enzyme: oxalate--CoA ligase, encoded by CAL_G002650
2. H+ + oxalyl-CoA => CO2 + formyl-CoA (EC 4.1.1.8; OXALYL-COA-DECARBOXYLASE-RXN)
   enzyme: oxalyl-CoA decarboxylase, encoded by CAL_G005921
3. H2O + formyl-CoA => H+ + formate + coenzyme A (EC 3.1.2.10; FORMYL-COA-HYDROLASE-RXN)
   no enzyme is linked to this step in the database
4. formate + NAD+ => CO2 + NADH (EC 1.17.1.9; 1.2.1.2-RXN)
   enzyme: formate dehydrogenase, encoded by CAL_G001999

Genes (3): CAL_G002650, CAL_G005921, CAL_G001999

Identifier: PWY-7985
Pathway class: Oxalate Degradation
Evidence in the reference record: computational

Summary (from the reference record of this pathway):
Oxalate is the most oxidized two-carbon compound. It is made in high concentrations by some plants and fungi and can reach high micromolar concentrations in soil. Oxalate is toxic to mammals but is metabolized by many bacteria and plants by various pathways. In high concentrations, it causes death in humans and animals because of its corrosive effects, while smaller amounts can cause various pathological disorders, including hyperoxaluria, calcium oxalate stones, pyridoxine deficiency, and even renal failure. In oxalate-accumulating plants, calcium oxalate crystal accumulation occurs in specialized idioblast cells. The crystals are thought to deter herbivore feeding [PMID 16514014] and may also serve a role in regulating free calcium levels [PMID 15862089]. EC 6.2.1.8, oxalate—CoA ligase, the key enzyme in this pathway, was originally reported from extracts of seeds from peas [PMID 13705596, 16655888] and eventually also from lupin, pumpkin and wheat germ [PMID 4288975]. The AAE3 gene that encodes the enzyme in Arabidopsis thaliana was discovered many years later. Assays with several carboxylic and fatty acids yielded very low activity, indicating that the enzyme is highly specific for oxalate. Two mutant strains were shown to have three-fold higher levels of oxalate compared with the wild type and to have reduced and delayed germination, indicating that the enzyme is required in Arabidopsis for oxalate degradation [PMID 22447686]. Studies of the orthologous enzyme from yeast suggested that the enzyme catalyzes the first step in an oxalate degradation pathway. Since no other oxalate degrading enzymes such as EC 4.1.1.2, oxalate decarboxylase, or EC 1.2.3.4, oxalate oxidase, have been found in yeast, the AAE3-dependent pathway of oxalate degradation may be the sole pathway of degrading oxalate to CO2 in yeast [PMID 24291261].
